A KEGG organism pathway
Organism: Monoglobus pectinilyticus (Prokaryotes > Bacteria > Clostridia > Monoglobus)
Projected from a reference pathway through KEGG orthologs, so not all of it need apply to this organism.
Only part of this genome's gene assignments is listed here.

Genes
- B9O19_00401: hypothetical protein [K02851; EC 2.7.8.33, 2.7.8.35]

This pathway is O-Antigen repeat unit biosynthesis - Monoglobus pectinilyticus.
KEGG pathway mpec00542
Class: Metabolism > Glycan biosynthesis and metabolism

O-antigen is a repetitive glycan polymer synthesized as the most variable part in the lipopolysaccharide (LPS) biosynthesis (map00541). Structural diversity of O-antigen repeat units results from genetic diversity as summarized here for completely sequenced Escherichia coli genomes, many of which are for pathogenic strains.
